LPS lipid A biosynthesis in Glaciihabitans arcticus

Class: Bacterial outer membrane biogenesis. Proteins placed by automatic annotation (unreviewed entries).

Member: glucosamine-1-phosphate N-acetyltransferase (EC 2.3.1.157); UDP-N-acetylglucosamine diphosphorylase (EC 2.7.7.23). Genes: glmU (EYE40_08675, A0A4Q9GR94)
  alpha-D-glucosamine 1-phosphate + acetyl-CoA = N-acetyl-alpha-D-glucosamine 1-phosphate + CoA + H(+) [RHEA:13725]
  N-acetyl-alpha-D-glucosamine 1-phosphate + UTP + H(+) = UDP-N-acetyl-alpha-D-glucosamine + diphosphate [RHEA:13509]
